Organism: Geoalkalibacter subterraneus. Proteins placed by automatic annotation (unreviewed entries).

Member: glycine hydroxymethyltransferase (EC 2.1.2.1). Genes: glyA (GSUB_07685, A0A0B5FGK6)
  (6R)-5,10-methylene-5,6,7,8-tetrahydrofolate + glycine + H2O = (6S)-5,6,7,8-tetrahydrofolate + L-serine [RHEA:15481]
Member: methylenetetrahydrofolate reductase (NADH) (EC 1.5.1.54); methylenetetrahydrofolate reductase [NAD(P)H] (EC 1.5.1.20). Genes: GSUB_11715 (A0A0B5FR32)
  (6S)-5-methyl-5,6,7,8-tetrahydrofolate + NAD(+) = (6R)-5,10-methylene-5,6,7,8-tetrahydrofolate + NADH + H(+) [RHEA:19821]
Member: methylenetetrahydrofolate dehydrogenase (NADP(+)) (EC 1.5.1.5); methenyltetrahydrofolate cyclohydrolase (EC 3.5.4.9). Genes: folD (GSUB_11725, A0A0B5FIM0)
  (6R)-5,10-methylene-5,6,7,8-tetrahydrofolate + NADP(+) = (6R)-5,10-methenyltetrahydrofolate + NADPH [RHEA:22812]
  (6R)-5,10-methenyltetrahydrofolate + H2O = (6R)-10-formyltetrahydrofolate + H(+) [RHEA:23700]
Other members. Genes: GSUB_01580 (A0A0B5FT59)

Pathway: tetrahydrofolate interconversion (one-carbon metabolism) in Geoalkalibacter subterraneus.
